CDP-diacylglycerol biosynthesis in Methylosinus trichosporium OB3b

Class: Phospholipid metabolism. Proteins placed by automatic annotation (unreviewed entries).

Sub-pathway: CDP-diacylglycerol from sn-glycerol 3-phosphate
Step 3 of 3: phosphatidate cytidylyltransferase (EC 2.7.7.41). Genes: CQW49_00450 (A0A2D2CUK7)
  a 1,2-diacyl-sn-glycero-3-phosphate + CTP + H(+) = a CDP-1,2-diacyl-sn-glycerol + diphosphate [RHEA:16229]
